Pentose phosphate pathway in Ephemeroptericola cinctiostellae

Class: Carbohydrate degradation. Proteins placed by automatic annotation (unreviewed entries).

Sub-pathway: D-ribose 5-phosphate from D-ribulose 5-phosphate (non-oxidative stage)
Step 1 of 1: ribose-5-phosphate isomerase (EC 5.3.1.6). Genes: rpiA (DTO96_100842, A0A345D9T5)
  aldehydo-D-ribose 5-phosphate = D-ribulose 5-phosphate [RHEA:14657]

Sub-pathway: D-glyceraldehyde 3-phosphate and beta-D-fructose 6-phosphate from D-ribose 5-phosphate and D-xylulose 5-phosphate (non-oxidative stage)
Step 2 of 3: transaldolase (EC 2.2.1.2). Genes: tal (DTO96_101247, A0A345DAX8)
  D-sedoheptulose 7-phosphate + D-glyceraldehyde 3-phosphate = D-erythrose 4-phosphate + beta-D-fructose 6-phosphate [RHEA:17053]

Sub-pathway: D-ribulose 5-phosphate from D-glucose 6-phosphate (oxidative stage)
Step 1 of 3: glucose-6-phosphate dehydrogenase (NADP(+)) (EC 1.1.1.49); glucose-6-phosphate dehydrogenase [NAD(P)(+)] (EC 1.1.1.363). Genes: zwf (DTO96_101826, A0A345DCJ7)
  D-glucose 6-phosphate + NADP(+) = 6-phospho-D-glucono-1,5-lactone + NADPH + H(+) [RHEA:15841]
Step 3 of 3: phosphogluconate dehydrogenase (NADP(+)-dependent, decarboxylating) (EC 1.1.1.44). Genes: gndA (DTO96_100952, A0A345DA38)
  6-phospho-D-gluconate + NADP(+) = D-ribulose 5-phosphate + CO2 + NADPH [RHEA:10116]
